Alternate Carbon Metabolism in Planococcus maritimus Y42
Subsystem of EMBL GEMs Planococcus maritimus Y42, a genome-scale metabolic model of Planococcus maritimus Y42. It holds 88 reactions and 77 genes.
The model file names no subsystems; reactions are grouped by the subsystem or pathway that their identifiers have in BiGG, VMH, KEGG or MetaCyc, so a group may be only a fragment of its pathway.

- (S)-Propane-1,2-diol [extracellular space] <=> (S)-Propane-1,2-diol [cytosol]. S-Propane-1,2-diol facilitated transport, no gene assigned.
- H+ + L-Lactaldehyde + NADH <=> (S)-Propane-1,2-diol + NAD+ in the cytosol. Lacaldehyde reductase (S-propane-1,2-diol forming) (EC 1.1.1.77), encoded by WP_077590604.1 or WP_077590673.1 or WP_077591307.1.
- H+ + NADH + 2-Dehydro-D-gluconate => D-Gluconate + NAD+ in the cytosol. 2-dehydro-D-gluconate reductase (NADH), encoded by WP_077590277.1.
- 5-Dehydro-D-gluconate + H+ + NADPH <=> D-Gluconate + NADP+ in the cytosol. 5-dehydro-D-gluconate reductase (EC 1.1.1.69), encoded by WP_077590614.1.
- ATP + D-Gluconate => 6-Phospho-D-gluconate + ADP + H+ in the cytosol. Gluconokinase (EC 2.7.1.12), encoded by WP_077588805.1.
- H+ + NADPH + 2-Dehydro-D-gluconate => D-Gluconate + NADP+ in the cytosol. 2-dehydro-D-gluconate reductase (NADPH) (EC 1.1.1.215), encoded by WP_077590277.1.
- H2O + 2-Hydroxyhepta-2-4-dienedioate => 2,4-Dihydroxyhept-2-enedioate in the cytosol. 2hh24dd hydratase, encoded by WP_077589940.1.
- 2,4-Dihydroxyhept-2-enedioate => Pyruvate + Succinic semialdehyde in the cytosol. 2,4-dihydroxyhept-2-ene-1,7-dioic acid aldolase (EC 4.1.2.52), encoded by WP_077590778.1.
- Methylisocitrate <=> Pyruvate + Succinate in the cytosol. Methylisocitrate lyase (EC 4.1.3.30), encoded by WP_077588081.1.
- Succinyl-CoA + 3-Methylbutanoic acid <=> Succinate + Isovaleryl-CoA in the cytosol. 3-oxoacid CoA-transferase (Succinyl-CoA: 3-methylbutanoate), encoded by WP_077587861.1.
- 4-Methyl-2-oxopentanoate + CoA + Ferredoxin (oxidized form 4:2) <=> CO2 + H+ + Isovaleryl-CoA + Ferredoxin (reduced form 4:2) in the cytosol. 4-methyl-2-oxopentaoate dehydrogenase (ferredoxin), no gene assigned.
- Acetoacetate + Acetyl-CoA => Acetoacetyl-CoA + Acetate in the cytosol. Acetyl-CoA:acetoacetyl-CoA transferase (EC 2.8.3.8), encoded by WP_077588240.1 and WP_077590538.1.
- N-Acetylneuraminate => N-Acetyl-D-mannosamine + Pyruvate in the cytosol. N-Acetylneuraminate lyase (EC 4.1.3.3), encoded by WP_077590070.1.
- N-Acetyl-D-mannosamine + ATP => N-Acetyl-D-mannosamine 6-phosphate + ADP + H+ in the cytosol. N-acetyl-D-mannosamine kinase (EC 2.7.1.60), encoded by WP_077588533.1.
- N-Acetyl-D-mannosamine 6-phosphate <=> N-Acetyl-D-glucosamine 6-phosphate in the cytosol. N-acetylmannosamine 6-phosphate epimerase (EC 5.1.3.9), no gene assigned.
- N-Acetyl-D-glucosamine 6-phosphate + H2O => Acetate + D-Glucosamine 6-phosphate in the cytosol. N-acetylglucosamine-6-phosphate deacetylase (EC 3.5.1.25), encoded by WP_077591097.1.
- D-Glucosamine 6-phosphate + H2O => D-Fructose 6-phosphate + Ammonium in the cytosol. Glucosamine-6-phosphate deaminase (EC 3.5.99.6), encoded by WP_077591098.1.
- D-Mannitol 1-phosphate + NAD+ <=> D-Fructose 6-phosphate + H+ + NADH in the cytosol. Mannitol-1-phosphate 5-dehydrogenase (EC 1.1.1.17), encoded by WP_077590794.1.
- Methanol + NAD+ <=> Formaldehyde + H+ + NADH in the cytosol. Alcohol dehydrogenase (methanol) (EC 1.1.1.244), encoded by WP_077590604.1.
- D-Glyceraldehyde + H+ + NADH <=> Glycerol + NAD+ in the cytosol. Alcohol dehydrogenase (glycerol) (EC 1.1.1.72), encoded by WP_077590758.1.
- Glycerol + NAD+ => Dihydroxyacetone + H+ + NADH in the cytosol. Glycerol dehydrogenase (EC 1.1.1.6), encoded by WP_077590350.1.
- ATP + Glycerol => ADP + Glycerol 3-phosphate + H+ in the cytosol. Glycerol kinase (EC 2.7.1.30), encoded by WP_077589910.1.
- NAD+ + Butanol <=> Butanal + H+ + NADH in the cytosol. Alcohol dehydrogenase (butanol) (EC 1.1.1, 1.1.1.-), encoded by WP_077590604.1 or WP_077590758.1.
- Butanal + H2O + NAD+ => Butyrate (n-C4:0) + 2 H+ + NADH in the cytosol. Aldehyde dehydrogenase (butanal, NAD), encoded by WP_077587992.1 or WP_077588632.1.
- Acetyl-CoA + Butyrate (n-C4:0) => Acetate + Butanoyl-CoA in the cytosol. Acetyl-CoA:butyrate-CoA transferase (EC 2.8.3.8), encoded by WP_077588240.1 and WP_077590538.1.
- H2O + NADP+ + Propanal => 2 H+ + NADPH + Propionate (n-C3:0) in the cytosol. Aldehyde dehydrogenase (propanal, NADP), encoded by WP_077590368.1.
- ADP + Propanoyl phosphate <=> ATP + Propionate (n-C3:0) in the cytosol. Propionate kinase (EC 2.7.2.15), encoded by WP_077588681.1.
- Allantoate + 2 H+ + 2 H2O => CO2 + 2 Ammonium + (-)-Ureidoglycolate in the cytosol. Allantoate amidohydrolase (EC 3.5.3.9), encoded by WP_077589869.1.
- D Arabinose <=> D-Ribulose in the cytosol. L-fucose isomerase (EC 5.3.1.3), encoded by WP_077589589.1.
- L-Arginine + H2O => L-Citrulline + Ammonium in the cytosol. Arginine deiminase (EC 3.5.3.6), encoded by WP_077587744.1.
- H2O + Cyclic diguanosine monophosphate => H+ + 5-Phosphoguanylyl(3->5)guanosine in the cytosol. 3,5-cyclic-nucleotide phosphodiesterase, encoded by WP_077590050.1 or WP_077590051.1 or WP_077590127.1 or WP_077590186.1 or WP_077590380.1 or WP_077590736.1.
- ATP + Deoxyribose => 2-Deoxy-D-ribose 5-phosphate + ADP + H+ in the cytosol. Deoxyribokinase (EC 2.7.1.15), encoded by WP_077590318.1.
- 2-Deoxy-D-ribose 5-phosphate => Acetaldehyde + Glyceraldehyde 3-phosphate in the cytosol. Deoxyribose-phosphate aldolase (EC 4.1.2.4), encoded by WP_077588845.1.
- Acetaldehyde + H2O + NAD+ => Acetate + 2 H+ + NADH in the cytosol. Aldehyde dehydrogenase (acetaldehyde, NAD) (EC 1.2.1.5), encoded by WP_077587992.1 or WP_077588290.1 or WP_077588632.1 or WP_077589046.1 or WP_077590368.1 or WP_077591062.1.
- Acetaldehyde + H2O + NADP+ => Acetate + 2 H+ + NADPH in the cytosol. Aldehyde dehydrogenase (acetaldehyde, NADP) (EC 1.2.1.5), encoded by WP_077590368.1.
- D-Tagatose 1,6-biphosphate <=> Dihydroxyacetone phosphate + Glyceraldehyde 3-phosphate in the cytosol. Tagatose-bisphosphate aldolase (EC 4.1.2.40), no gene assigned.
- Dihydroxyacetone phosphate + H2O => Dihydroxyacetone + Phosphate in the cytosol. Alkaline phosphatase (EC 3.1.3.2), encoded by WP_077588075.1 or WP_077588155.1.
- 2-Deoxy-D-ribose 1-phosphate <=> 2-Deoxy-D-ribose 5-phosphate in the cytosol. Phosphopentomutase 2 (deoxyribose) (EC 5.4.2.7), encoded by WP_077589561.1.
- H2O + Sucrose 6-phosphate => D-Fructose + D-Glucose 6-phosphate in the cytosol. Beta-fructofuranosidase (EC 3.2.1.26), encoded by WP_077590205.1.
- ATP + D-Fructose => ADP + D-Fructose 6-phosphate + H+ in the cytosol. Hexokinase (D-fructose:ATP) (EC 2.7.1.4), encoded by WP_077591044.1.
- D-Glucose <=> D-Fructose in the cytosol. Xylose isomerase (EC 5.3.1.5), encoded by WP_077588266.1.
- D-Glucose 1-phosphate <=> D-Glucose 6-phosphate in the cytosol. Phosphoglucomutase (EC 5.4.2.5), encoded by WP_077587698.1.
- Formyl-CoA + Oxalate <=> Formate + Oxalyl-CoA in the cytosol. Formyl-CoA Transferase (EC 2.8.3.16), encoded by WP_077590636.1.
- ATP + D-Fructose 1-phosphate => ADP + D-Fructose 1,6-bisphosphate + H+ in the cytosol. Fructose-1-phosphate kinase (EC 2.7.1.56), encoded by WP_077589322.1.
- D-Galactarate => 5-Dehydro-4-deoxy-D-glucarate + H2O in the cytosol. Galactarate dehydratase (EC 4.2.1.42), no gene assigned.
- 5-Dehydro-4-deoxy-D-glucarate => 2-Hydroxy-3-oxopropanoate + Pyruvate in the cytosol. 5-dehydro-4-deoxyglucarate aldolase (EC 4.1.2.20), encoded by WP_077590778.1.
- Hydroxypyruvate <=> 2-Hydroxy-3-oxopropanoate in the cytosol. Hydroxypyruvate isomerase (EC 5.3.1.22), no gene assigned.
- Galactitol 1-phosphate + NAD+ <=> H+ + NADH + D-Tagatose 6-phosphate in the cytosol. Galactitol-1-phosphate dehydrogenase (EC 1.1.1.251, 1.1.1.), no gene assigned.
- ATP + D-Tagatose 6-phosphate => ADP + H+ + D-Tagatose 1,6-biphosphate in the cytosol. Phosphofructokinase (EC 2.7.1.56), encoded by WP_077590923.1.
- D-Glucuronate <=> D-Fructuronate in the cytosol. Glucuronate isomerase (D-glucuronate) (EC 5.3.1.12), encoded by WP_077590527.1.
- D-Mannonate + NAD+ <=> D-Fructuronate + H+ + NADH in the cytosol. Mannonate oxidoreductase (EC 1.1.1.57), no gene assigned.
- D-Galacturonate <=> D-Tagaturonate in the cytosol. Glucuronate isomerase (D-galacturonate) (EC 5.3.1.12), encoded by WP_077590527.1.
- H+ + Hydroxypyruvate + NADH => (R)-Glycerate + NAD+ in the cytosol. Hydroxypyruvate reductase (NADH) (EC 1.1.1.81), encoded by WP_077590277.1.
- H+ + Hydroxypyruvate + NADPH => (R)-Glycerate + NADP+ in the cytosol. Hydroxypyruvate reductase (NADPH) (EC 1.1.1.81), encoded by WP_077590277.1.
- Acetyl-CoA + Hexanoate (n-C6:0) => Acetate + Hexanoyl-CoA (n-C6:0CoA) in the cytosol. Acetyl-CoA:hexanoate-CoA transferase (EC 2.8.3.8), encoded by WP_077588240.1 and WP_077590538.1.
- Myo-Inositol + NADP+ <=> H+ + NADPH + 2-Inosose in the cytosol. Ketoinositol reductase, encoded by WP_077589297.1 or WP_077590713.1.
- H2O + Lactose => D-Galactose + D-Glucose in the periplasm. B-galactosidase (EC 3.2.1.23), encoded by WP_077590514.1.
- H2O + L-Lactaldehyde + NAD+ => 2 H+ + L-Lactate + NADH in the cytosol. Lactaldehyde dehydrogenase (EC 1.2.1.22), encoded by WP_077587992.1 or WP_077588632.1 or WP_077589496.1 or WP_077590368.1 or WP_077591062.1.
- H2O + Maltoheptaose => D-Glucose + Maltohexaose in the cytosol. Maltodextrin glucosidase (maltoheptaose) (EC 3.2.1.20), encoded by WP_077587943.1 or WP_077590997.1.
- H2O + Maltohexaose => D-Glucose + Maltopentaose in the cytosol. Maltodextrin glucosidase (maltohexaose) (EC 3.2.1.20), encoded by WP_077587943.1 or WP_077590997.1.
- H2O + Maltopentaose => D-Glucose + Maltotetraose in the cytosol. Maltodextrin glucosidase (maltopentaose) (EC 3.2.1.74), encoded by WP_077587943.1 or WP_077590997.1.
- H2O + Maltotetraose => D-Glucose + Maltotriose in the cytosol. Maltodextrin glucosidase (maltotetraose), encoded by WP_077587943.1 or WP_077590997.1.
- H2O + Maltotriose => D-Glucose + Maltose in the cytosol. Maltodextrin glucosidase (maltotriose) (EC 3.2.1.20), encoded by WP_077587943.1 or WP_077590997.1.
- Succinyl-CoA => (S)-Methylmalonyl-CoA in the cytosol. Methylmalonyl-CoA mutase, encoded by WP_077588925.1.
- H+ + (S)-Methylmalonyl-CoA => CO2 + Propanoyl-CoA in the cytosol. Methylmalonyl-CoA decarboxylase (EC 4.1.1.9), no gene assigned.
- H2O + Oxaloacetate + Propanoyl-CoA => 2-Methylcitrate + CoA + H+ in the cytosol. 2-methylcitrate synthase (EC 2.3.3.5), no gene assigned.
- Phosphate + Propanoyl-CoA => CoA + Propanoyl phosphate in the cytosol. Phosphate acetyltransferase (EC 2.3.1.8), encoded by WP_077590219.1.
- (R)-Methylmalonyl-CoA <=> (S)-Methylmalonyl-CoA in the cytosol. Methylmalonyl-CoA epimerase (EC 5.1.99.1), encoded by WP_077587955.1 or WP_077588929.1.
- Succinyl-CoA => (R)-Methylmalonyl-CoA in the cytosol. Methylmalonyl-CoA mutase (EC 5.4.99.2), encoded by WP_077588925.1 or (WP_077588924.1 and WP_077588925.1).
- D-Mannonate => 2-Dehydro-3-deoxy-D-gluconate + H2O in the cytosol. D-mannonate hydrolyase (EC 4.2.1.8), encoded by WP_077590515.1.
- 2-Dehydro-3-deoxy-D-gluconate + ATP => 2-Dehydro-3-deoxy-D-gluconate 6-phosphate + ADP + H+ in the cytosol. 2-dehydro-3-deoxygluconokinase (EC 2.7.1.45), encoded by WP_077591447.1.
- H2O + 2-Oxopent-4-enoate => 4-Hydroxy-2-oxopentanoate in the cytosol. 2-oxopent-4-enoate hydratase (EC 4.2.1.80), encoded by WP_077589940.1.
- 4-Hydroxy-2-oxopentanoate => Acetaldehyde + Pyruvate in the cytosol. 4-hydroxy-2-oxopentanoate aldolase (EC 4.1.3.39), no gene assigned.
- 2-Phosphoglycolate + H2O => Glycolate + Phosphate in the cytosol. Phosphoglycolate phosphatase (EC 3.1.3.18), encoded by WP_077588464.1 or WP_077588536.1 or WP_077590467.1.
- D-Mannose 1-phosphate <=> D-Mannose 6-phosphate in the cytosol. Phosphomannomutase (EC 5.4.2.8), encoded by WP_077589950.1.
- H2O + D-Mannose 6-phosphate => D-Mannose + Phosphate in the cytosol. Mannose 6-phosphate phosphatase, encoded by WP_077588580.1.
- ATP + D-Mannose => ADP + H+ + D-Mannose 6-phosphate in the cytosol. Hexokinase (D-mannose:ATP) (EC 2.7.1.7), no gene assigned.
- Alpha-D-Ribose 1-phosphate <=> Alpha-D-Ribose 5-phosphate in the cytosol. Phosphopentomutase (EC 5.4.2, 5.4.2.2, 5.4.2.7), encoded by WP_077589561.1.
- ATP + D-Ribose => ADP + H+ + Alpha-D-Ribose 5-phosphate in the cytosol. Ribokinase (EC 2.7.1.15), encoded by WP_077588367.1 or WP_077590318.1 or WP_077590513.1.
- H2O + Sucrose => D-Fructose + D-Glucose in the cytosol. Sucrose hydrolyzing enzyme (EC 3.2.1.48), encoded by WP_077587943.1 or WP_077590205.1.
- H2O + Alpha,alpha'-Trehalose 6-phosphate => D-Glucose 6-phosphate + D-Glucose in the cytosol. Trehalose-6-phosphate hydrolase (EC 3.2.1.93), encoded by WP_077587943.1.
- UDPglucose <=> UDPgalactose in the cytosol. UDPglucose 4-epimerase (EC 5.1.3.2), encoded by WP_077590099.1 or WP_077590119.1 or WP_077590236.1 or WP_077590805.1.
- D-Xylose <=> D-Xylulose in the cytosol. Xylose isomerase (EC 5.3.1.5), encoded by WP_077588266.1.
- ATP + D-Xylulose => ADP + H+ + D-Xylulose 5-phosphate in the cytosol. Xylulokinase (EC 2.7.1.17), encoded by WP_077588267.1.
- Gamma-glutamyl-gamma-butyraldehyde + H2O + NADP+ <=> Gamma-glutamyl-gamma aminobutyric acid + 2 H+ + NADPH in the cytosol. Gamma-glutamyl-gamma aminobutyric acid dehydrogenase (EC 1.2.1.-), encoded by WP_077591062.1.
- Gamma-glutamyl-gamma aminobutyric acid + H2O => 4-Aminobutanoate + L-Glutamate in the cytosol. Gamma-glutamyl-gamma-aminobutyric acid hydrolase (EC 3.5.1.94), encoded by WP_077591071.1.
- ATP + L-Glutamate + Putrescine => ADP + Gamma-glutamyl-putrescine + H+ + Phosphate in the cytosol. Gamma glutamyl putrescine synthase (EC 6.3.1.11), no gene assigned.
- Gamma-glutamyl-putrescine + H2O + O2 => Gamma-glutamyl-gamma-butyraldehyde + Hydrogen peroxide + Ammonium in the cytosol. Gamma glutamyl putrescine oxidase, encoded by WP_077590507.1 or WP_077591159.1.